Clusters of the STRING functional association network
Organism: Cavia porcellus
Each line gives the genes, then the name.

LIPA, CYP27A1, NSDHL, CYP7A1, ERG28, MSMO1, LOC100733616, FDFT1, LSS, EBP, CYP51A1, DHCR24, RGS22, CYP46A1, CH25H, LOC100734566, Lbr, FAXDC2, CYP7B1, SC5D, LOC100725531, DHCR7, SDR42E1, SIGMAR1, TM7SF2, HSD17B7, SQLE -> Steroid biosynthesis, and Primary bile acid biosynthesis
NSDHL, ERG28, MSMO1, FDFT1, LSS, EBP, CYP51A1, DHCR24, RGS22, CH25H, Lbr, FAXDC2, CYP7B1, SC5D, LOC100725531, DHCR7, SIGMAR1, TM7SF2, HSD17B7, SQLE -> Steroid biosynthesis, and C-4 methylsterol oxidase activity
NSDHL, ERG28, MSMO1, FDFT1, LSS, CYP51A1, Lbr, FAXDC2, SC5D, SIGMAR1, TM7SF2, HSD17B7, SQLE -> Steroid biosynthesis, and C-4 methylsterol oxidase activity
ERG28, FDFT1, LSS, CYP51A1, SC5D, HSD17B7 -> Steroid biosynthesis
ENG, ACVRL1, NEO1, BMP4, CHRD, ACVR1, HJV, GDF2, BMP6, GDF5, RGMB, BMPR1A, GDF6, BMP10, NOG, BMPR1B, RGMA, BMP7, GREM2, BMPR2, BMP2, GREM1, BMP5 -> TGF-beta propeptide, and Transforming growth factor beta receptor activity
Lbr, FAXDC2, SIGMAR1, TM7SF2, SQLE -> delta14-sterol reductase activity, and C-4 methylsterol oxidase activity
ENG, ACVRL1, NEO1, BMP4, ACVR1, HJV, GDF2, RGMB, BMPR1A, BMP10, BMPR1B, RGMA, BMPR2, BMP2 -> Transforming growth factor beta receptor activity, and Repulsive guidance molecule
LIPA, CYP27A1, CYP7A1, LOC100733616, CYP46A1 -> Cholesterol 7-alpha-monooxygenase activity, and Macrophage homeostasis
BMP4, ACVR1, BMPR1A, BMPR1B, BMP2 -> BMP signaling pathway involved in heart development
HPD, TPH1, MAOB, MAOA, GSTZ1, HNMT, MOXD1, COMTD1, COMT, DDC, TPH2, QDPR, PAH, AOC3, TH, FAH, SMOX, SPR, DBH, PNMT, HPDL, HGD, AOC1, TTC36, HDC, FAHD2A, PCBD1, SNCA, Tomt, PCBD2 -> Aromatic amino acid family metabolic process, and Catecholamine catabolic process
HPD, TPH1, GSTZ1, TPH2, QDPR, PAH, TH, FAH, SPR, HPDL, HGD, TTC36, FAHD2A, PCBD1, SNCA, PCBD2 -> Aromatic amino acid family metabolic process
TPH1, TPH2, QDPR, PAH, SPR, PCBD1, PCBD2 -> Oxidoreductase activity, acting on paired donors, with incorporation or reduction of molecular oxygen, reduced pteridine as one donor, and incorporation of one atom of oxygen, and Tetrahydrobiopterin metabolic process
HPD, GSTZ1, FAH, HPDL, HGD, FAHD2A -> Tyrosine catabolism, and 4-hydroxyphenylpyruvate dioxygenase
MAOB, MAOA, HNMT, MOXD1, COMTD1, COMT, DDC, DBH, PNMT, AOC1, HDC, Tomt -> Mixed, incl. Catecholamine catabolic process, and Aromatic-L-amino-acid decarboxylase
MAOB, MAOA, COMT, DDC, Tomt -> Enzymatic degradation of dopamine by COMT, and Aromatic-L-amino-acid decarboxylase
ALDH18A1, Mtap, CDO1, TMED8, TASP1, PYCR1, GLS2, ACY3, NAGS, AGA, ARG2, UPB1, GAD1, CNDP2, Asnsd1, Pycr2, H0V772_CAVPO, CSAD, PM20D1, AASS, ODC1, OAT, ACCS, PHYKPL, GLS, SRM, GAD2, ALDH9A1, LOC100732617, NOS2, ADO, CRYM, LOC100714326, CARNS1, PBLD, Asl, AGMAT, ASS1, ARG1, BTD, HYKK, AMD1, ALDH7A1, TMEM109, GLUL, ABAT, ALDH4A1, PYCR3, ALDH5A1, AZIN2, CNDP1, LOC100713681, GADL1, Prodh2, ENSCPOP00000029398, ENSCPOP00000029971, ASRGL1, CARNMT1, L3HYPDH, TMEM116 -> Mixed, incl. Glutamine family amino acid metabolic process, and Polyamine biosynthetic process
ALDH18A1, Mtap, CDO1, TMED8, PYCR1, GLS2, NAGS, ARG2, UPB1, GAD1, CNDP2, Pycr2, H0V772_CAVPO, CSAD, PM20D1, AASS, ODC1, OAT, ACCS, PHYKPL, GLS, SRM, GAD2, ALDH9A1, LOC100732617, NOS2, ADO, CRYM, LOC100714326, CARNS1, PBLD, Asl, AGMAT, ASS1, ARG1, BTD, HYKK, AMD1, ALDH7A1, GLUL, ABAT, ALDH4A1, PYCR3, ALDH5A1, AZIN2, CNDP1, GADL1, Prodh2, ENSCPOP00000029398, ENSCPOP00000029971, CARNMT1, L3HYPDH, TMEM116 -> Mixed, incl. Glutamine family amino acid metabolic process, and Polyamine biosynthetic process
ALDH18A1, Mtap, TMED8, PYCR1, NAGS, ARG2, Pycr2, H0V772_CAVPO, PM20D1, AASS, ODC1, OAT, ACCS, PHYKPL, SRM, LOC100732617, NOS2, CRYM, LOC100714326, PBLD, Asl, AGMAT, ASS1, ARG1, BTD, HYKK, AMD1, ABAT, ALDH4A1, PYCR3, ALDH5A1, AZIN2, Prodh2, ENSCPOP00000029398, ENSCPOP00000029971, L3HYPDH, TMEM116 -> Mixed, incl. Proline metabolic process, and Polyamine biosynthetic process
Mtap, NAGS, ARG2, H0V772_CAVPO, PM20D1, AASS, ODC1, OAT, ACCS, PHYKPL, SRM, NOS2, LOC100714326, PBLD, Asl, AGMAT, ASS1, ARG1, BTD, HYKK, AMD1, AZIN2, ENSCPOP00000029398, TMEM116 -> Mixed, incl. Arginine metabolic process, and Polyamine biosynthetic process
Mtap, NAGS, ARG2, H0V772_CAVPO, PM20D1, AASS, ODC1, OAT, ACCS, SRM, NOS2, Asl, AGMAT, ASS1, ARG1, AMD1, AZIN2, ENSCPOP00000029398, TMEM116 -> Arginine metabolic process, and Polyamine biosynthetic process
NAGS, ARG2, PM20D1, ODC1, OAT, NOS2, Asl, ASS1, ARG1, TMEM116 -> Arginine metabolic process, and GCR1-cAMP receptor
NAGS, OAT, Asl, ASS1, TMEM116 -> Arginine biosynthetic process, and GCR1-cAMP receptor
PTK2, SOS1, ERBB2, GAB1, PTPN11, ERBB3, SHC1, SOS2, GRAP, MST1R, GRB2 -> Mixed, incl. MET activates PTPN11, and Core histone H2A/H2B/H3/H4
H0V772_CAVPO, AASS, ACCS, SRM, AGMAT, AMD1, AZIN2 -> Mixed, incl. Spermidine biosynthetic process, and Agmatine biosynthesis
ALDH18A1, PYCR1, Pycr2, LOC100732617, ABAT, ALDH4A1, PYCR3, ALDH5A1, Prodh2, ENSCPOP00000029971 -> Proline metabolic process, and Degradation of GABA
ALDH18A1, ABAT, ALDH5A1, Prodh2, ENSCPOP00000029971 -> Degradation of GABA, and Proline oxidase family
PYCR1, Pycr2, LOC100732617, ALDH4A1, PYCR3 -> Pyrroline-5-carboxylate reductase, and Proline metabolism
ENG, ACVRL1, GDF2, BMP10, BMPR2 -> Transforming growth factor beta receptor activity, and Positive regulation of sarcomere organization
GLS2, UPB1, GAD1, CNDP2, GLS, GAD2, ALDH9A1, CARNS1, ALDH7A1, GLUL, CNDP1, CARNMT1 -> beta-Alanine metabolism, and Glutaminase
GLS2, GAD1, GLS, GAD2, GLUL -> Glutaminase, and GABA synthesis
TASP1, ACY3, AGA, Asnsd1, TMEM109, LOC100713681, ASRGL1 -> Asparaginase, and Asparagine synthase
HDDC3, DMGDH, MTHFR, BHMT2, SHMT1, GLDC, HMGCLL1, FASTKD3, PHGDH, ALAS2, PIPOX, Cbs, TAT, AGXT, H0VCD4_CAVPO, AGXT2, Gcsh, MTHFD1L, MTFMT, BCAT2, SHMT2, MTHFD1, MAT1A, GPT2, SDS, AHCY, SRR, MTR, GPT, ALAS1, CTH, FPGS, PDPR, AMT, LOC100731358, SELENBP1, MTHFSD, ACOD1, MAT2B, HACL1, MTHFD2, Mthfs, DDO, THNSL2, PSAT1, AIFM2, DAO, BCAT1, PSPH, GCAT, SDSL, GNMT, RIDA, MAT2A, SARDH, AHCYL2, AHCYL1, BHMT, Thnsl1 -> Glycine, serine and threonine metabolism, and One-carbon metabolic process
DMGDH, MTHFR, SHMT1, GLDC, FASTKD3, ALAS2, PIPOX, AGXT, H0VCD4_CAVPO, AGXT2, Gcsh, MTHFD1L, MTFMT, SHMT2, MTHFD1, GPT2, MTR, GPT, ALAS1, FPGS, PDPR, AMT, LOC100731358, MTHFSD, ACOD1, MTHFD2, Mthfs, DDO, AIFM2, DAO, GCAT, GNMT, SARDH -> Glycine, serine and threonine metabolism, and One carbon pool by folate
DMGDH, FASTKD3, ALAS2, PIPOX, AGXT, H0VCD4_CAVPO, AGXT2, GPT2, GPT, ALAS1, PDPR, LOC100731358, ACOD1, DDO, AIFM2, DAO, GCAT, GNMT, SARDH -> Mixed, incl. FAD dependent oxidoreductase, and L-alanine metabolic process
DMGDH, ALAS2, PIPOX, AGXT, AGXT2, GPT2, GPT, ALAS1, DAO, GNMT, SARDH -> Alanine catabolic process, and Sarcosine metabolic process
DMGDH, PIPOX, DAO, GNMT, SARDH -> Sarcosine metabolic process, and FAD dependent oxidoreductase
FASTKD3, PDPR, ACOD1, DDO, AIFM2 -> Mixed, incl. D-amino-acid oxidase, and Regulation of ferroptosis
MTHFR, SHMT1, GLDC, Gcsh, MTFMT, SHMT2, MTHFD1, MTR, AMT, MTHFD2 -> One carbon pool by folate
GLDC, Gcsh, SHMT2, AMT, MTHFD2 -> Glycine catabolic process, and Serine hydroxymethyltransferase
MTHFR, SHMT1, MTFMT, MTHFD1, MTR -> Tetrahydrofolate interconversion, and Cobalt
